Archaeosine-tRNA biosynthesis in Natrialba asiatica DSM 12278

Class: tRNA modification. Proteins placed by automatic annotation (unreviewed entries).

Member: tRNA-guanine(15) transglycosylase (EC 2.4.2.48). Genes: tgtA (C481_15345, M0APC8)
  guanosine(15) in tRNA + 7-cyano-7-carbaguanine = 7-cyano-7-carbaguanosine(15) in tRNA + guanine [RHEA:43164]
Other members. Genes: C481_15355 (M0AKJ8)
